2666100.4 (emmamglass/ProbioticsAndWomensHealth): Cysteine and methionine metabolism
Organism: Neisseria brasiliensis
25 reactions and 35 genes.
The model file names no subsystems; reactions are grouped by the subsystem or pathway that their identifiers have in BiGG, VMH, KEGG or MetaCyc, so a group may be only a fragment of its pathway.
Identifiers like jaz:YQ44_19750 are KEGG genes, often of other species, which seem to stand in for this genome's matching genes.

reaction | equation | compartment | EC | gene rule | PMID
rxn27109_c: Serine Acetyltransferase | L-Serine + Acetyl-CoA ⇌ O-Acetyl-L-serine + CoA | cytosol | 2.3.1.30 | jaz:YQ44_19750 or eri:EEI45_07815 or bsym:CIT39_05030 or nbl:GJV52_03055 | -
rxn32343_c: Cysteine Synthase | H2S + O-Acetyl-L-serine → Acetate + L-Cysteine | cytosol | 2.5.1.47, 2.5.1.65 | pfla:Pflav_073950 or nbl:GJV52_09300 | -
rxn33352_c: L-Cysteine Hydrogen-Sulfide-Lyase (Deaminating; Pyruvate-Forming) | H2O + L-Cysteine → NH3 + Pyruvate + H+ + H2S | cytosol | 4.1.99.1, 4.4.1.1, 4.4.1.28 | nbl:GJV52_12950 or fia:NA23_01565 | -
rxn01735_c: L-Cystine L-Cysteine-Lyase (Deaminating) | L-Cystine + H2O ⇌ Thiocysteine + NH3 + Pyruvate | cytosol | 4.4.1.1, 4.4.1.8 | nbl:GJV52_12950 or fia:NA23_01565 | -
rxn35281_c: O-Acetyl-L-Homoserine:Hydrogen Sulfide S-(3-Amino-3-Carboxypropyl)Transferase | O-Acetyl-L-homoserine + H2S → Acetate + Homocysteine | cytosol | 2.5.1.49, 4.2.99.10 | nbl:GJV52_06850 | -
rxn35284_c: 5-Methyltetrahydropteroyltriglutamate---Homocysteine S-Methyltransferase | Homocysteine + 5-Methyltetrahydropteroyltri-L-glutamate → Tetrahydropteroyltri-L-glutamate + L-Methionine | cytosol | 2.1.1.14 | nbl:GJV52_10540 or nbl:GJV52_07275 or nbl:GJV52_11950 or nbl:GJV52_09795 | -
rxn28979_c: Methionine Adenosyltransferase | L-Methionine + H2O + ATP → Phosphate + PPi + S-Adenosyl-L-methionine + H+ | cytosol | 2.5.1.6 | nbl:GJV52_03045 | -
rxn35283_c: DNA (cytosine-5-)-methyltransferase | S-Adenosyl-L-methionine + DNA cytosine ⇌ S-Adenosyl-homocysteine + DNA 5-methylcytosine + H+ | cytosol | 2.1.1.37 | nbl:GJV52_03505 or nbl:GJV52_07020 or nbl:GJV52_00160 or echg:FY206_05140 or nbl:GJV52_07030 or plh:VT85_23895 or nbl:GJV52_06730 | -
rxn00143_c: S-Adenosyl-L-homocysteine homocysteinylribohydrolase | H2O + S-Adenosyl-homocysteine ⇌ S-Ribosylhomocysteine + Adenine | cytosol | 3.2.2.9 | nbl:GJV52_01000 | -
rxn30734_c: 5'-methylthioadenosine nucleosidase | H2O + 5-Methylthioadenosine ⇌ 5-Methylthio-D-ribose + Adenine | cytosol | 3.2.2.16, 3.2.2.9 | nbl:GJV52_01000 | -
rxn01022_c: S-Methyl-5'-Thioadenosine:Phosphate S-Methyl-5-Thio-Alpha-D-Ribosyl-Transferase | methylthioribose-1-phosphate + Adenine → Phosphate + 5-Methylthioadenosine | cytosol | 2.4.2.28 | thef:E1B22_09150 | -
rxn28988_c: Putrescine Aminopropyltransferase | Putrescine + S-Adenosylmethioninamine ⇌ 5-Methylthioadenosine + Spermidine + H+ | cytosol | 2.5.1.16 | nbl:GJV52_11955 or nbl:GJV52_11910 | -
rxn34576_c: S-Adenosylmethioninamine:Spermidine 3-Aminopropyltransferase | Spermine + H+ + 5-Methylthioadenosine ⇌ Spermidine + S-Adenosylmethioninamine | cytosol | 2.5.1.16, 2.5.1.22 | nbl:GJV52_11955 or nbl:GJV52_11910 | -
rxn14169_c: S-(5-deoxy-D-ribos-5-yl)-L-homocysteine homocysteine-lyase[(4S)-4,5-dihydroxypentan-2,3-dione-forming] | S-Ribosylhomocysteine → N-(3-Oxododecanoyl)homoserine lactone + Homocysteine | cytosol | 4.4.1.21 | nbl:GJV52_03920 | -
rxn00452_c: S-Adenosyl-L-methionine:L-homocysteine S-methyltransferase | S-Adenosyl-L-methionine + Homocysteine → S-Adenosyl-homocysteine + L-Methionine + H+ | cytosol | 2.1.1.10 | ret:RHE_PC00163 | -
rxn32249_c: 2-keto-4-methylthiobutyrate transamination | 4-methylthio 2-oxobutyrate + L-Glutamate ⇌ 2-Oxoglutarate + L-Methionine | cytosol | 2.6.1.5, 2.6.1.57 | nbl:GJV52_01845 | -
rxn33740_c: L-Cysteate:2-oxoglutarate aminotransferase | L-Cysteate + 2-Oxoglutarate ⇌ 3-Sulfopyruvate + L-Glutamate | cytosol | 2.6.1.1 | nbl:GJV52_01770 | -
rxn33295_c: 3-Sulfino-L-Alanine:2-Oxoglutarate Aminotransferase | 3-Sulfinoalanine + 2-Oxoglutarate ⇌ 3-Sulfinopyruvate + L-Glutamate | cytosol | 2.6.1.1 | nbl:GJV52_01770 | -
rxn34671_c: CGT | Mercaptopyruvate + L-Glutamate ⇌ 2-Oxoglutarate + L-Cysteine | cytosol | 2.6.1.1, 2.6.1.3 | nbl:GJV52_01770 | -
rxn04934_c: (R)-2-hydroxyacid:NAD+ oxidoreductase | (2R)-3-Sulfolactate + NAD ⇌ NADH + H+ + 3-Sulfopyruvate | cytosol | 1.1.1.272, 1.1.1.337 | nbl:GJV52_00980 | -
rxn06077_c: L-methionine:oxidized-thioredoxin S-oxidoreductase | H2O + L-Methionine + trdox ⇌ L-Methionine S-oxide + trdrd | cytosol | 1.8.4.13, 1.8.4.14 | amah:DLM_0754 or nbl:GJV52_07070 | -
rxn32132_c: Adenosylmethionine Decarboxylase | S-Adenosyl-L-methionine + H+ → CO2 + S-Adenosylmethioninamine | cytosol | 4.1.1.50 | nbl:GJV52_11980 | -
rxn30634_c: Beta-cystathionase | (2R)-2-azaniumyl-4-{[(2R)-2-azaniumyl-2-carboxylatoethyl]sulfanyl}butanoate + H2O → NH3 + Pyruvate + Homocysteine | cytosol | 4.4.1.8 | nbl:GJV52_12950 or fia:NA23_01565 | -
rxn33981_c: Homoserine O-Succinyltransferase | Succinyl-CoA + L-Homoserine → O-Succinyl-L-homoserine + CoA | cytosol | 2.3.1.46 | tas:TASI_1417 or nbl:GJV52_11005 | -
rxn01303_c: Acetyl-CoA:L-homoserine O-acetyltransferase | Acetyl-CoA + L-Homoserine → CoA + O-Acetyl-L-homoserine | cytosol | 2.3.1.31 | tas:TASI_1417 or nbl:GJV52_11005 | -